Organism: Streptomyces azureus. Proteins placed by automatic annotation (unreviewed entries).

Sub-pathway: CoA from (R)-pantothenate
Step 1 of 5: pantothenate kinase (EC 2.7.1.33). Genes: coaX (SAZU_0567, A0A0K8PD67), coaA (SAZU_8216, A0A0K8PZK4)
  (R)-pantothenate + ATP = (R)-4'-phosphopantothenate + ADP + H(+) [RHEA:16373]
Step 3 of 5: phosphopantothenoylcysteine decarboxylase (EC 4.1.1.36); phosphopantothenate--cysteine ligase (CTP) (EC 6.3.2.5). Genes: coaBC (SAZU_1723, A0A0K8PGH5)
  N-[(R)-4-phosphopantothenoyl]-L-cysteine + H(+) = (R)-4'-phosphopantetheine + CO2 [RHEA:16793]
  (R)-4'-phosphopantothenate + L-cysteine + CTP = N-[(R)-4-phosphopantothenoyl]-L-cysteine + CMP + diphosphate + H(+) [RHEA:19397]
Step 4 of 5: pantetheine-phosphate adenylyltransferase (EC 2.7.7.3). Genes: coaD (SAZU_6190, A0A0K8PUB7)
  (R)-4'-phosphopantetheine + ATP + H(+) = 3'-dephospho-CoA + diphosphate [RHEA:19801]
Step 5 of 5: dephospho-CoA kinase (EC 2.7.1.24). Genes: coaE (SAZU_6302, A0A0K8PU38)
  3'-dephospho-CoA + ATP = ADP + CoA + H(+) [RHEA:18245]

Pathway: coenzyme A biosynthesis (cofactor biosynthesis) in Streptomyces azureus.
